Molybdopterin biosynthesis in Anas platyrhynchos

Class: Cofactor biosynthesis. Proteins placed by automatic annotation (unreviewed entries).

Member: molybdopterin molybdotransferase (EC 2.10.1.1); molybdopterin adenylyltransferase (EC 2.7.7.75). Genes: Anapl_04407 (R0KEM3)
  adenylyl-molybdopterin + molybdate = Mo-molybdopterin + AMP + H(+) [RHEA:35047]
  molybdopterin + ATP + H(+) = adenylyl-molybdopterin + diphosphate [RHEA:31331]
Member: cyclic pyranopterin monophosphate synthase (EC 4.6.1.17); GTP 3',8-cyclase (EC 4.1.99.22). Genes: Anapl_11879 (R0LNQ5)
  (8S)-3',8-cyclo-7,8-dihydroguanosine 5'-triphosphate = cyclic pyranopterin phosphate + diphosphate [RHEA:49580]
  GTP + AH2 + S-adenosyl-L-methionine = (8S)-3',8-cyclo-7,8-dihydroguanosine 5'-triphosphate + 5'-deoxyadenosine + L-methionine + A + H(+) [RHEA:49576]
